Organism: Solanum lycopersicum
Source: MapMan bin assignment (MapMan store resource 539)

Transferase (1):
- LOC101256171 (uncharacterized LOC101256171)

Alpha-1,2 glucosyltransferase (1):
Solyc09g010770

Flippase (1):
- Solyc05g051630

ALG13-ALG14 transferase heterodimer (2):
LOC101244457 Solyc12g009810

Beta-1,4-mannosyl-transferase (1):
LOC101244134

Alpha-1,3/1,6-mannosyltransferase (1):
LOC101245960

Alpha-1,2-mannosyltransferase (1):
- LOC101250940 (GDP-Man:Man(3)GlcNAc(2)-PP-Dol alpha-1,2-mannosyltransferase)

Alpha-1,6 mannosyltransferase (1):
LOC101253423

Alpha-1,3-mannosyltransferase (1):
LOC101251511

Alpha-1,2-mannosyltransferase (1):
LOC101267427

Alpha-1,3-glucosyltransferase (1):
- Solyc02g085860

MapMan bin: Protein modification > glycosylation > N-linked glycosylation > dolichol-phosphate-linked oligosaccharide precursor assembly
Identifier: 18.1.1.4
Parent bin: Protein modification > glycosylation > N-linked glycosylation
Child terms with annotated genes: Protein modification > glycosylation > N-linked glycosylation > dolichol-phosphate-linked oligosaccharide precursor assembly > UDP-N-acetylglucosamine-phosphate transferase (ALG7) (1); Protein modification > glycosylation > N-linked glycosylation > dolichol-phosphate-linked oligosaccharide precursor assembly > alpha-1,2 glucosyltransferase (ALG10) (1); Protein modification > glycosylation > N-linked glycosylation > dolichol-phosphate-linked oligosaccharide precursor assembly > flippase (RFT1) (1); Protein modification > glycosylation > N-linked glycosylation > dolichol-phosphate-linked oligosaccharide precursor assembly > ALG13-ALG14 UDP-N-acetylglucosamine transferase heterodimer (2); Protein modification > glycosylation > N-linked glycosylation > dolichol-phosphate-linked oligosaccharide precursor assembly > beta-1,4-mannosyl-transferase (ALG1) (1); Protein modification > glycosylation > N-linked glycosylation > dolichol-phosphate-linked oligosaccharide precursor assembly > alpha-1,3/1,6-mannosyltransferase (ALG2) (1); Protein modification > glycosylation > N-linked glycosylation > dolichol-phosphate-linked oligosaccharide precursor assembly > alpha-1,2-mannosyltransferase (ALG11) (1); Protein modification > glycosylation > N-linked glycosylation > dolichol-phosphate-linked oligosaccharide precursor assembly > alpha-1,6 mannosyltransferase (ALG12) (1); Protein modification > glycosylation > N-linked glycosylation > dolichol-phosphate-linked oligosaccharide precursor assembly > alpha-1,3-mannosyltransferase (ALG3) (1); Protein modification > glycosylation > N-linked glycosylation > dolichol-phosphate-linked oligosaccharide precursor assembly > alpha-1,2-mannosyltransferase (ALG9) (1); Protein modification > glycosylation > N-linked glycosylation > dolichol-phosphate-linked oligosaccharide precursor assembly > alpha-1,3-glucosyltransferase (ALG6) (1)
